# Vancomycin resistance - Salinivibrio costicola
KEGG pathway scot01502
Organism: Salinivibrio costicola (Prokaryotes > Bacteria > other Gammaproteobacteria > Salinivibrio)
The steps and any description are KEGG's general ones. This genome's genes are matched to them by orthology.
Class: Human Diseases > Drug resistance: antimicrobial

Genes:
* HBA18_14105: D-alanine--D-alanine ligase [K01921; EC 6.3.2.4]
* alr (HBA18_12140): alanine racemase [K01775; EC 5.1.1.1]
* murF (HBA18_02250): UDP-N-acetylmuramoyl-tripeptide--D-alanyl-D-alanine ligase [K01929; EC 6.3.2.10]
* mraY (HBA18_02255): phospho-N-acetylmuramoyl-pentapeptide-transferase [K01000; EC 2.7.8.13]
* murG (HBA18_02270): undecaprenyldiphospho-muramoylpentapeptide beta-N-acetylglucosaminyltransferase [K02563; EC 2.4.1.227]
